# Dioxin degradation - Xylophilus sp. GOD-11R
KEGG pathway xyg00621
Organism: Xylophilus sp. GOD-11R (Prokaryotes > Bacteria > Betaproteobacteria > Xylophilus)
The steps and any description are KEGG's general ones. This genome's genes are matched to them by orthology.
Class: Metabolism > Xenobiotics biodegradation and metabolism

Reactions:
- 2-Hydroxy-2,4-pentadienoate => 4-Hydroxy-2-oxopentanoate. 2-Hydroxy-2,4-pentadienoate + H2O <=> 4-Hydroxy-2-oxopentanoate (R02601, EC 4.2.1.80). Catalysed by 2-keto-4-pentenoate hydratase: R9X41_05060.
- 2-Hydroxymuconate <=> gamma-Oxalocrotonate (R03966, EC 5.3.2.6). Catalysed by 4-oxalocrotonate tautomerase: R9X41_00805, R9X41_06980.
